# Arginine and proline metabolism - Peromyscus maniculatus bairdii (prairie deer mouse)
KEGG pathway pmav00330
Organism: Peromyscus maniculatus bairdii (prairie deer mouse) (Eukaryotes > Animals > Mammals > Rodents)
Derived from the reference map by orthology, which does not show that the pathway is active here.
Only part of this genome's gene assignments is listed here.
Class: Metabolism > Amino acid metabolism

Proline metabolism (module M00972, complete in this genome):
Step 1: L-Ornithine <=> L-Glutamate 5-semialdehyde. L-Ornithine + 2-Oxoglutarate <=> L-Glutamate 5-semialdehyde + L-Glutamate (R00667, EC 2.6.1.13). Catalysed by ornithine--oxo-acid transaminase: Oat (102908540).
Step 2: L-Glutamate 5-semialdehyde <=> (S)-1-Pyrroline-5-carboxylate. L-Glutamate 5-semialdehyde <=> (S)-1-Pyrroline-5-carboxylate + H2O (R03314). Non-enzymatic.
Step 3: (S)-1-Pyrroline-5-carboxylate <=> L-Proline. L-Proline + NAD+ <=> (S)-1-Pyrroline-5-carboxylate + NADH + H+ (R01248, EC 1.5.1.2). Catalysed by pyrroline-5-carboxylate reductase: Pycr3 (102903844), Pycr2 (102904196), Pycr1 (102914061). Alternatively: L-Proline + NADP+ <=> (S)-1-Pyrroline-5-carboxylate + NADPH + H+ (R01251, EC 1.5.1.2). Catalysed by pyrroline-5-carboxylate reductase: Pycr3, Pycr2, Pycr1.
Step 4: L-Proline => (S)-1-Pyrroline-5-carboxylate. L-Proline + Quinone <=> (S)-1-Pyrroline-5-carboxylate + Hydroquinone (R01253, EC 1.5.5.2). Catalysed by proline dehydrogenase: Prodh (102928673).

Creatine pathway (module M00047, complete in this genome):
Step 1: L-Arginine <=> Guanidinoacetate. L-Arginine + Glycine <=> L-Ornithine + Guanidinoacetate (R00565, EC 2.1.4.1). Catalysed by glycine amidinotransferase: Gatm (102919702).
Step 2: Guanidinoacetate => Creatine. S-Adenosyl-L-methionine + Guanidinoacetate <=> S-Adenosyl-L-homocysteine + Creatine (R01883, EC 2.1.1.2). Catalysed by guanidinoacetate N-methyltransferase: Gamt (102904848).
Step 3: Creatine => Phosphocreatine. ATP + Creatine <=> ADP + Phosphocreatine (R01881, EC 2.7.3.2). Catalysed by creatine kinase: Ckb (102905399), Ckmt1a (102911051), Ckmt2 (102918279); creatine kinase M-type: Ckm (102921398).
Step 4: Phosphocreatine => Creatinine. Phosphocreatine <=> Creatinine + Orthophosphate (R07420). Non-enzymatic.

Proline biosynthesis, glutamate => proline (module M00015, complete in this genome):
Step 1: L-Glutamate => L-Glutamyl 5-phosphate. ATP + L-Glutamate <=> ADP + L-Glutamyl 5-phosphate (R00239, EC 2.7.2.11). Catalysed by delta-1-pyrroline-5-carboxylate synthetase: Aldh18a1 (102912695).
Step 2: L-Glutamyl 5-phosphate => L-Glutamate 5-semialdehyde. L-Glutamate 5-semialdehyde + Orthophosphate + NADP+ <=> L-Glutamyl 5-phosphate + NADPH + H+ (R03313, EC 1.2.1.41). Catalysed by delta-1-pyrroline-5-carboxylate synthetase: Aldh18a1.
Step 3: L-Glutamate 5-semialdehyde <=> (S)-1-Pyrroline-5-carboxylate. L-Glutamate 5-semialdehyde <=> (S)-1-Pyrroline-5-carboxylate + H2O (R03314). Non-enzymatic.
Step 4: (S)-1-Pyrroline-5-carboxylate <=> L-Proline. Reaction R01251 (Pycr3, Pycr2, Pycr1), as in step 3 of module M00972.

Polyamine biosynthesis, arginine => ornithine => putrescine (module M00134, complete in this genome):
Step 1: L-Arginine => L-Ornithine. L-Arginine + H2O <=> L-Ornithine + Urea (R00551, EC 3.5.3.1). Catalysed by arginase: Arg1 (102909833), Arg2 (102913464).
Step 2: L-Ornithine => Putrescine. L-Ornithine <=> Putrescine + CO2 (R00670, EC 4.1.1.17). Catalysed by ornithine decarboxylase: 102924211.

GABA biosynthesis, eukaryotes, putrescine => GABA (module M00135, complete in this genome):
Step 1: Putrescine => N-Acetylputrescine. Reaction R01156.
Step 2: N-Acetylputrescine => N4-Acetylaminobutanal. N-Acetylputrescine + H2O + Oxygen <=> N4-Acetylaminobutanal + Ammonia + Hydrogen peroxide (R04025, EC 1.4.3.4). Catalysed by monoamine oxidase: Maob (102906186).
Step 3: N4-Acetylaminobutanal => 4-Acetamidobutanoate. N4-Acetylaminobutanal + NAD+ + H2O <=> 4-Acetamidobutanoate + NADH + H+ (R05050, EC 1.2.1.3). Catalysed by aldehyde dehydrogenase (NAD+): Aldh3a2 (102908721), Aldh2 (102922105), Aldh1b1 (102924712); aldehyde dehydrogenase family 9 member A1: Aldh9a1 (102913414); aldehyde dehydrogenase family 7 member A1: Aldh7a1 (102923309).
Step 4: 4-Acetamidobutanoate => 4-Aminobutanoate. Reaction R01987.

Further reactions:
  L-Arginine => Agmatine. L-Arginine <=> Agmatine + CO2 (R00566, EC 4.1.1.19). Catalysed by arginine decarboxylase: Azin2 (102904832).
  S-Adenosyl-L-methionine => S-Adenosylmethioninamine. S-Adenosyl-L-methionine + H+ <=> S-Adenosylmethioninamine + CO2 (R00178, EC 4.1.1.50). Catalysed by S-adenosylmethionine decarboxylase: 102909296.
  L-Arginine => N(omega)-Hydroxyarginine. L-Arginine + Oxygen + NADPH + H+ <=> N(omega)-Hydroxyarginine + NADP+ + H2O (R00558, EC 1.14.13.39). Catalysed by nitric-oxide synthase, brain: Nos1 (102908502); nitric-oxide synthase, inducible: Nos2 (102910441); nitric-oxide synthase, endothelial: Nos3 (102924928).
  N(omega)-Hydroxyarginine => Nitric oxide. NADPH + 2 N(omega)-Hydroxyarginine + 2 Oxygen + H+ <=> NADP+ + 2 Nitric oxide + 2 L-Citrulline + 2 H2O (R00111, EC 1.14.13.39). Catalysed by nitric-oxide synthase, brain: Nos1; nitric-oxide synthase, inducible: Nos2; nitric-oxide synthase, endothelial: Nos3.
  4-Guanidinobutanoate <=> 4-Aminobutanoate. 4-Guanidinobutanoate + H2O <=> 4-Aminobutanoate + Urea (R01990, EC 3.5.3.7). Catalysed by taurocyamine/4-guanidinobutanoate/3-guanidinopropanoate hydrolase: Agmat (102906783).
  4-Aminobutanoate => 4-Guanidinobutanoate. L-Arginine + 4-Aminobutanoate <=> L-Ornithine + 4-Guanidinobutanoate (R01989, EC 2.1.4.1). Catalysed by glycine amidinotransferase: Gatm.
  4-Aminobutanoate <=> Homocarnosine. ATP + L-Histidine + 4-Aminobutanoate <=> ADP + Orthophosphate + Homocarnosine (R01991, EC 6.3.2.11). Catalysed by carnosine synthase: Carns1 (102910675).
  4-Aminobutanoate => Homocarnosine. Homocarnosine + H2O <=> 4-Aminobutanoate + L-Histidine (R01992, EC 3.4.13.18, 3.4.13.20). Catalysed by beta-Ala-His dipeptidase: Cndp1 (102925406); cytosolic nonspecific dipeptidase: Cndp2 (102924475).
  4-Aminobutyraldehyde => 4-Aminobutanoate. 4-Aminobutyraldehyde + NADP+ + H2O <=> 4-Aminobutanoate + NADPH + H+ (R01986, EC 1.2.1.3). Catalysed by aldehyde dehydrogenase (NAD+): Aldh3a2, Aldh2, Aldh1b1; aldehyde dehydrogenase family 9 member A1: Aldh9a1; aldehyde dehydrogenase family 7 member A1: Aldh7a1.
  4-Aminobutyraldehyde => 4-Aminobutanoate. 4-Aminobutyraldehyde + NAD+ + H2O <=> 4-Aminobutanoate + NADH + H+ (R02549, EC 1.2.1.3). Catalysed by aldehyde dehydrogenase (NAD+): Aldh3a2, Aldh2, Aldh1b1; aldehyde dehydrogenase family 9 member A1: Aldh9a1; aldehyde dehydrogenase family 7 member A1: Aldh7a1.
  Putrescine => N-Acetylputrescine. Acetyl-CoA + Putrescine <=> CoA + N-Acetylputrescine (R01154, EC 2.3.1.57). Catalysed by diamine N-acetyltransferase: Sat1 (102909870), Sat2 (102920683).
  S-Adenosylmethioninamine + Spermidine => Spermine. S-Adenosylmethioninamine + Spermidine <=> 5'-Methylthioadenosine + Spermine (R02869, EC 2.5.1.22). Catalysed by spermine synthase: Sms (102917085).
  L-Proline => Hydroxyproline. L-Proline + 2-Oxoglutarate + Oxygen <=> Hydroxyproline + Succinate + CO2 (R01252, EC 1.14.11.2). Catalysed by prolyl 4-hydroxylase: P4ha3 (102908667), P4ha1 (102916071), P4ha2 (102924654).
  Hydroxyproline => L-1-Pyrroline-3-hydroxy-5-carboxylate. Hydroxyproline + Quinone <=> L-1-Pyrroline-3-hydroxy-5-carboxylate + Hydroquinone (R03295, EC 1.5.5.3). Catalysed by hydroxyproline dehydrogenase: Prodh2 (102917960).
  L-1-Pyrroline-3-hydroxy-5-carboxylate => Hydroxyproline. Hydroxyproline + NAD+ <=> L-1-Pyrroline-3-hydroxy-5-carboxylate + NADH + H+ (R03291, EC 1.5.1.2). Catalysed by pyrroline-5-carboxylate reductase: Pycr3, Pycr2, Pycr1.
  L-1-Pyrroline-3-hydroxy-5-carboxylate => Hydroxyproline. Hydroxyproline + NADP+ <=> L-1-Pyrroline-3-hydroxy-5-carboxylate + NADPH + H+ (R03293, EC 1.5.1.2). Catalysed by pyrroline-5-carboxylate reductase: Pycr3, Pycr2, Pycr1.
  L-erythro-4-Hydroxyglutamate => (4R)-4-Hydroxy-2-oxoglutarate. L-erythro-4-Hydroxyglutamate + 2-Oxoglutarate <=> (4R)-4-Hydroxy-2-oxoglutarate + L-Glutamate (R05052, EC 2.6.1.1). Catalysed by aspartate aminotransferase, cytoplasmic: Got1 (102908390), Got1l1 (102925857); aspartate aminotransferase, mitochondrial: Got2 (102907019).
  (4R)-4-Hydroxy-2-oxoglutarate => Glyoxylate + Pyruvate. (4R)-4-Hydroxy-2-oxoglutarate <=> Pyruvate + Glyoxylate (R00471, EC 4.1.3.16). Catalysed by 4-hydroxy-2-oxoglutarate aldolase: Hoga1 (102917801).
  D-Proline => 1-Pyrroline-2-carboxylate. D-Proline + Oxygen <=> 1-Pyrroline-2-carboxylate + Hydrogen peroxide (R02894, EC 1.4.3.3). Catalysed by D-amino-acid oxidase: Dao (102910420).
  trans-3-Hydroxy-L-proline => 1-Pyrroline-2-carboxylate. trans-3-Hydroxy-L-proline <=> 1-Pyrroline-2-carboxylate + H2O (R04374, EC 4.2.1.77). Catalysed by trans-L-3-hydroxyproline dehydratase: L3hypdh (102926759).

Modules complete in this genome:
  Polyamine biosynthesis, arginine => ornithine => putrescine (M00134)
  GABA biosynthesis, eukaryotes, putrescine => GABA (M00135)
  Creatine pathway (M00047)
  Proline biosynthesis, glutamate => proline (M00015)
  Proline metabolism (M00972)
